A KEGG organism pathway
Organism: Paraburkholderia pallida (Prokaryotes > Bacteria > Betaproteobacteria > Paraburkholderia)
Derived from the reference map by orthology, which does not show that the pathway is active here.

[Reactions]
  5,7,8-Trihydroxy-2-(4-hydroxyphenyl)-2,3-dihydro-4H-chromen-4-one <=> (2E,4E)-2,4-Dihydroxy-4-[6-(4-hydroxyphenyl)-2,4-dioxodihydro-2H-pyran-3(4H)-ylidene]but-2-enoate (R13075). Catalysed by naringenin degradation protein FdeH: E1956_44115.
  Daidzin => Daidzein. Daidzin + H2O <=> Daidzein + beta-D-Glucose (R13051, EC 3.2.1.21). Catalysed by beta-glucosidase: E1956_10780.
  Genistin => Genistein. Genistin + H2O <=> Genistein + beta-D-Glucose (R13052, EC 3.2.1.21). Catalysed by beta-glucosidase: E1956_10780.
  Isoquercitrin => Quercetin. Isoquercitrin + H2O <=> Quercetin + beta-D-Glucose (R13065, EC 3.2.1.21). Catalysed by beta-glucosidase: E1956_10780.
  Naringenin 7-O-beta-D-glucoside => Naringenin. Naringenin 7-O-beta-D-glucoside + H2O <=> Naringenin + beta-D-Glucose (R13081, EC 3.2.1.21). Catalysed by beta-glucosidase: E1956_10780.

The pathway described above: Degradation of flavonoids - Paraburkholderia pallida
KEGG pathway ppai00946
Class: Metabolism > Biosynthesis of other secondary metabolites
